Mannose type O-glycan biosynthesis - Aspergillus fumigatus
KEGG pathway afm00515
Organism: Aspergillus fumigatus (Eukaryotes > Fungi > Ascomycetes > Eurotiomycetes)
Genes are placed on KEGG's reference pathway by orthology. The organism may not use every step.
Class: Metabolism > Glycan biosynthesis and metabolism

Biosynthesis of mammalian O-mannosyl glycans is initiated by the transfer of mannose from mannose-P-Dol to serine or threonine residue, followed by extensions with N-acetylglucosamine (GlcNAc) and galactose (Gal) to generate core M1, M2 and M3 glycans. Core M1 and M2 glycans can then be further attached by fucose residues, sialic acid terminals and sulfatded glucuroinc acid terminals. Core M3 glycan is involved in the synthesis of alpha-dystroglycan, a heavily glycosylated protein found in muscle and brain tissues. Core M3 glycan contains a tandem repeat of ribitol 5-phosphate (Rbo5P) and -alpha3-GlcA-beta3-Xyl- repeating structures. Defects of genes encoding core glycans and modified core M3 glycans are associated with various congenital diseases, such as muscular dystrophies caused by reduced O-mannosylation of alpha-dystroglycan in skeletal muscles.

[Reactions]
Dolichyl phosphate D-mannose + [Protein]-L-serine => (Man)1 (Ser/Thr)1. Dolichyl phosphate D-mannose + [Protein]-L-serine <=> Dolichyl phosphate + G13027 (R07620, EC 2.4.1.109). Catalysed by dolichyl-phosphate-mannose-protein mannosyltransferase: AFUA_1G07690, AFUA_3G06450, AFUA_8G04500.

[Compounds on the reference map, across all species]
CTP; CDP-ribitol; D-Ribitol 5-phosphate; [Protein]-L-serine; Dolichyl phosphate D-mannose; (GlcNAc)1 (Man)1 (Ser/Thr)1; (Man)1 (Ser/Thr)1; (GlcNAc)2 (Man)1 (Ser/Thr)1; (Gal)1 (GlcA)1 (GlcNAc)1 (Man)1 (Ser/Thr)1; (Gal)2 (GlcA)1 (GlcNAc)2 (Man)1 (Ser/Thr)1; O-Mannose core M1; (Gal)1 (GlcNAc)1 (Man)1 (Neu5Ac)1 (Ser/Thr)1; O-Mannose core M2; (GlcNAc)1 (Man)1 (Ser/Thr)1; (Gal)1 (GlcA)1 (GlcNAc)1 (Man)1 (S)1 (Ser/Thr)1; (Gal)2 (GlcA)1 (GlcNAc)2 (Man)1 (S)1 (Ser/Thr)1; (Gal)2 (GlcNAc)2 (Man)1 (Neu5Ac)2 (Ser/Thr)1; O-mannose core M3; Phospho-core M3; (GalNAc)1 (GlcNAc)1 (Man)1 (Rib-ol)1 (P)2 (Ser/Thr)1; (GalNAc)1 (GlcNAc)1 (Man)1 (Rib-ol)2 (P)3 (Ser/Thr)1; (GalNAc)1 (GlcNAc)1 (Man)1 (Rib-ol)2 (Xyl)1 (P)3 (Ser/Thr)1; (GalNAc)1 (GlcA)1 (GlcNAc)1 (Man)1 (Rib-ol)2 (Xyl)1 (P)3 (Ser/Thr)1; (GalNAc)1 (GlcA)1 (GlcNAc)1 (Man)1 (Rib-ol)2 (Xyl)2 (P)3 (Ser/Thr)1; (GalNAc)1 (GlcA)2 (GlcNAc)1 (Man)1 (Rib-ol)2 (Xyl)2 (P)3 (Ser/Thr)1; (GalNAc)1 (GlcA)2 (GlcNAc)1 (Man)1 (Rib-ol)2 (Xyl)2 (*)1 (P)3 (Ser/Thr)1; (Gal)1 (GlcNAc)1 (LFuc)1 (Man)1 (Ser/Thr)1

[Related pathways]
N-Glycan biosynthesis
